Gut microbiome atlas model msp_0849: Folate biosynthesis
Organism: unclassified Alistipes (metagenomic species pangenome msp_0849)
13 reactions.
The model file names no subsystems; reactions are grouped by the subsystem or pathway that their identifiers have in BiGG, VMH, KEGG or MetaCyc, so a group may be only a fragment of its pathway.

1. GTP 7,8-8,9-dihydrolase, EC 3.5.4.16
   H2O + GTP -> Formamidopyrimidine nucleoside triphosphate  (cytosol)

2. Formamidopyrimidine nucleoside triphosphate 7,8-8,9-dihydrolase, EC 3.5.4.16
   H2O + Formamidopyrimidine nucleoside triphosphate <-> Formate + H+ + 2,5-Diaminopyrimidine nucleoside triphosphate  (cytosol)

3. GTP 7,8-8,9-dihydrolase, EC 3.5.4.16, 6.-.-.-
   2,5-Diaminopyrimidine nucleoside triphosphate <-> 2,5-Diamino-6-(5'-triphosphoryl-3',4'-trihydroxy-2'-oxopentyl)- amino-4-oxopyrimidine  (cytosol)

4. 2-Amino-4-hydroxy-6-(erythro-1,2,3-trihydroxypropyl), EC 3.5.4.16
   2,5-Diamino-6-(5'-triphosphoryl-3',4'-trihydroxy-2'-oxopentyl)- amino-4-oxopyrimidine -> H2O + 7,8-Dihydroneopterin 3'-triphosphate  (cytosol)

5. 2-Amino-4-hydroxy-6-(erythro-1,2,3-trihydroxypropyl), EC 4.2.3.12
   7,8-Dihydroneopterin 3'-triphosphate <-> H+ + Triphosphate + 6-Pyruvoyltetrahydropterin  (cytosol)

6. 2-Amino-4-hydroxy-6-(erythro-1,2,3-trihydroxypropyl), EC 3.1.3.1
   3 H2O + 7,8-Dihydroneopterin 3'-triphosphate -> 3 Phosphate + 3 H+ + Dihydroneopterin  (cytosol)

7. 2-Amino-4-hydroxy-6-(D-erythro-1,2,3-trihydroxypropyl)-7,8-, EC 4.1.2.25
   Dihydroneopterin <-> Glycolaldehyde + 6-hydroxymethyl dihydropterin  (cytosol)

8. 2-Amino-4-hydroxy-6-hydroxymethyl-7,8-dihydropteridine:4-, EC 2.5.1.15
   ABEE + 6-hydroxymethyl dihydropterin -> H2O + Dihydropteroate  (cytosol)

9. 7,8-dihydropteroate:L-glutamate ligase (ADP-forming), EC 6.3.2.12, 6.3.2.17
   ATP + L-Glutamate + Dihydropteroate -> ADP + Phosphate + H+ + Dihydrofolate  (cytosol)

10. ATP:2-amino-4-hydroxy-6-hydroxymethyl-7,8-dihydropteridine, EC 2.7.6.3
   ATP + 6-hydroxymethyl dihydropterin -> AMP + 2-Amino-4-hydroxy-6-hydroxymethyl-7-8-dihydropteridinediphosphate  (cytosol)

11. 2-Amino-4-hydroxy-6-hydroxymethyl-7,8-dihydropteridine-, EC 2.5.1.15
   ABEE + 2-Amino-4-hydroxy-6-hydroxymethyl-7-8-dihydropteridinediphosphate -> PPi + Dihydropteroate  (cytosol)

12. Tetrahydrofolate:L-glutamate gamma-ligase (ADP-forming), EC 6.3.2.17
   ATP + L-Glutamate + Tetrahydrofolate -> ADP + Phosphate + H+ + THF-L-glutamate  (cytosol)

13. 4-amino-4-deoxychorismate pyruvate-lyase, EC 4.1.3.38
   ADC -> Pyruvate + H+ + ABEE  (cytosol)